Organism: Peptostreptococcus stomatis DSM 17678. Proteins placed by automatic annotation (unreviewed entries).

Sub-pathway: CoA from (R)-pantothenate
Step 1 of 5: pantothenate kinase (EC 2.7.1.33). Genes: coaX (HMPREF0634_0774, E0E123)
  (R)-pantothenate + ATP = (R)-4'-phosphopantothenate + ADP + H(+) [RHEA:16373]
Step 3 of 5: phosphopantothenoylcysteine decarboxylase (EC 4.1.1.36); phosphopantothenate--cysteine ligase (CTP) (EC 6.3.2.5). Genes: coaBC (HMPREF0634_1344, E0E4G7)
  N-[(R)-4-phosphopantothenoyl]-L-cysteine + H(+) = (R)-4'-phosphopantetheine + CO2 [RHEA:16793]
  (R)-4'-phosphopantothenate + L-cysteine + CTP = N-[(R)-4-phosphopantothenoyl]-L-cysteine + CMP + diphosphate + H(+) [RHEA:19397]
Step 4 of 5: pantetheine-phosphate adenylyltransferase (EC 2.7.7.3). Genes: coaD (HMPREF0634_0532, E0E3P0)
  (R)-4'-phosphopantetheine + ATP + H(+) = 3'-dephospho-CoA + diphosphate [RHEA:19801]
Step 5 of 5: dephospho-CoA kinase (EC 2.7.1.24). Genes: coaE (HMPREF0634_0795, E0E0U7)
  3'-dephospho-CoA + ATP = ADP + CoA + H(+) [RHEA:18245]

Pathway: coenzyme A biosynthesis (cofactor biosynthesis) in Peptostreptococcus stomatis DSM 17678.
